One subsystem of Tomato (AsaLap/PlantGEMs), a genome-scale metabolic model of Solanum lycopersicum: 3 reactions and 3 genes.

reaction | equation | compartment | EC | gene rule | PMID
aminotransferase class-III family | 8-Amino-7-oxononanoate + S-Adenosyl-L-methionine -> S-Adenosyl-4-methylthio-2-oxobutanoate + 7,8-Diaminononanoate | cytosol | 2.6.1.62 | Solyc07g006810.3.1 | -
ubiquitin thiolesterase otubain-like protein | Holo-[carboxylase] -> N6-D-Biotinyl-L-lysine + Peptide | cytosol | 3.4.-.- | Solyc04g045480.3.1 | -
Dethiobiotin:sulfur sulfurtransferase | Dethiobiotin + Sulfur + 2 S-Adenosyl-L-methionine -> Biotin_c + 2 L-Methionine + 2 5'-Deoxyadenosine | cytosol | 2.8.1.6 | Solyc06g073470.3.1 | -

Genes: Solyc07g006810.3.1, Solyc04g045480.3.1, Solyc06g073470.3.1

Subsystem: Biotin metabolism